Novobiocin biosynthesis - Rhodovulum sp. P5
KEGG pathway rhc00401
Organism: Rhodovulum sp. P5 (Prokaryotes > Bacteria > Alphaproteobacteria > Rhodovulum)
The steps and any description are KEGG's general ones. This genome's genes are matched to them by orthology.
Class: Metabolism > Biosynthesis of other secondary metabolites

## Reactions
* L-Tyrosine <=> 3-(4-Hydroxyphenyl)pyruvate. L-Tyrosine + 2-Oxoglutarate <=> 3-(4-Hydroxyphenyl)pyruvate + L-Glutamate (R00734, EC 2.6.1.1, 2.6.1.57, 2.6.1.9). Catalysed by aspartate aminotransferase: RGUI_3365; histidinol-phosphate aminotransferase: RGUI_1422, RGUI_3796; aromatic-amino-acid transaminase: RGUI_3348.
* Prephenate => 3-(4-Hydroxyphenyl)pyruvate. Prephenate + NAD+ <=> 3-(4-Hydroxyphenyl)pyruvate + CO2 + NADH + H+ (R01728, EC 1.3.1.12). Catalysed by cyclohexadieny/prephenate dehydrogenase: RGUI_1421.
